A KEGG organism pathway
Organism: Thiocapsa bogorovii (Prokaryotes > Bacteria > other Gammaproteobacteria > Thiocapsa)
Genes are placed on KEGG's reference pathway by orthology. The organism may not use every step.

## Reactions
- L-Tyrosine <=> 3-(4-Hydroxyphenyl)pyruvate. L-Tyrosine + 2-Oxoglutarate <=> 3-(4-Hydroxyphenyl)pyruvate + L-Glutamate (R00734, EC 2.6.1.1, 2.6.1.9). Catalysed by aspartate aminotransferase: LT988_09910; histidinol-phosphate aminotransferase: hisC (LT988_13940), hisC (LT988_20620).
- Prephenate => 3-(4-Hydroxyphenyl)pyruvate. Prephenate + NAD+ <=> 3-(4-Hydroxyphenyl)pyruvate + CO2 + NADH + H+ (R01728, EC 1.3.1.12). Catalysed by prephenate dehydrogenase: LT988_20625.

This pathway is Novobiocin biosynthesis - Thiocapsa bogorovii.
KEGG pathway tbog00401
Class: Metabolism > Biosynthesis of other secondary metabolites
